Protoporphyrin-IX biosynthesis in Ferroplasma acidarmanus Fer1

Class: Porphyrin-containing compound metabolism. Proteins placed by automatic annotation (unreviewed entries).

Sub-pathway: 5-aminolevulinate from L-glutamyl-tRNA(Glu)
Step 1 of 2: glutamyl-tRNA reductase (EC 1.2.1.70). Genes: hemA (FACI_IFERC00001G1710, S0ATW0)
  (S)-4-amino-5-oxopentanoate + tRNA(Glu) + NADP(+) = L-glutamyl-tRNA(Glu) + NADPH + H(+) [RHEA:12344]
Step 2 of 2: glutamate-1-semialdehyde 2,1-aminomutase (EC 5.4.3.8). Genes: hemL (FACI_IFERC00001G1169, S0ASY7)
  (S)-4-amino-5-oxopentanoate = 5-aminolevulinate [RHEA:14265]

Sub-pathway: coproporphyrinogen-III from 5-aminolevulinate
Step 1 of 4: porphobilinogen synthase (EC 4.2.1.24). Genes: FACI_IFERC00001G0422 (S0ANS4)
  2 5-aminolevulinate = porphobilinogen + 2 H2O + H(+) [RHEA:24064]
Step 4 of 4: uroporphyrinogen decarboxylase (EC 4.1.1.37). Genes: hemE (FACI_IFERC00001G1481, S0AR74)
  uroporphyrinogen III + 4 H(+) = coproporphyrinogen III + 4 CO2 [RHEA:19865]
